XMP biosynthesis via de novo pathway in Paenibacillus lautus

Class: Purine metabolism. Proteins placed by automatic annotation (unreviewed entries).

Sub-pathway: XMP from IMP
Step 1 of 1: IMP dehydrogenase (EC 1.1.1.205). Genes: guaB (D5F53_29560, A0A385TWD7)
  IMP + NAD(+) + H2O = XMP + NADH + H(+) [RHEA:11708]
